A KEGG organism pathway
Organism: Aureococcus anophagefferens (Eukaryotes > Protists > Stramenopiles > Pelagophytes)
Derived from the reference map by orthology, which does not show that the pathway is active here.

Reaction sequence 1
1. Dimethylallyl diphosphate + Isopentenyl diphosphate => Geranyl diphosphate. Dimethylallyl diphosphate + Isopentenyl diphosphate <=> Diphosphate + Geranyl diphosphate (R01658, EC 2.5.1.1). Catalysed by farnesyl diphosphate synthase: AURANDRAFT_59216; geranylgeranyl diphosphate synthase, type III: AURANDRAFT_59945; geranylgeranyl diphosphate synthase, type II: AURANDRAFT_52464.
2. Geranyl diphosphate + Isopentenyl diphosphate => trans,trans-Farnesyl diphosphate. Geranyl diphosphate + Isopentenyl diphosphate <=> Diphosphate + trans,trans-Farnesyl diphosphate (R02003, EC 2.5.1.10). Catalysed by farnesyl diphosphate synthase: AURANDRAFT_59216; geranylgeranyl diphosphate synthase, type III: AURANDRAFT_59945; geranylgeranyl diphosphate synthase, type II: AURANDRAFT_52464.
3. trans,trans-Farnesyl diphosphate + Isopentenyl diphosphate => Geranylgeranyl diphosphate. trans,trans-Farnesyl diphosphate + Isopentenyl diphosphate <=> Diphosphate + Geranylgeranyl diphosphate (R02061, EC 2.5.1.29). Catalysed by geranylgeranyl diphosphate synthase, type III: AURANDRAFT_59945; geranylgeranyl diphosphate synthase, type II: AURANDRAFT_52464.

Reaction sequence 2 (genes listed for only part of it)
1. D-Glyceraldehyde 3-phosphate + Pyruvate <=> 1-Deoxy-D-xylulose 5-phosphate. Pyruvate + D-Glyceraldehyde 3-phosphate <=> 1-Deoxy-D-xylulose 5-phosphate + CO2 (R05636, EC 2.2.1.7). Catalysed by 1-deoxy-D-xylulose-5-phosphate synthase: AURANDRAFT_59650.
2. 1-Deoxy-D-xylulose 5-phosphate => 2-C-Methyl-D-erythritol 4-phosphate. 2-C-Methyl-D-erythritol 4-phosphate + NADP+ <=> 1-Deoxy-D-xylulose 5-phosphate + NADPH + H+ (R05688, EC 1.1.1.267). Catalysed by 1-deoxy-D-xylulose-5-phosphate reductoisomerase: AURANDRAFT_2913.
3. 2-C-Methyl-D-erythritol 4-phosphate => 4-(Cytidine 5'-diphospho)-2-C-methyl-D-erythritol. 2-C-Methyl-D-erythritol 4-phosphate + CTP <=> 4-(Cytidine 5'-diphospho)-2-C-methyl-D-erythritol + Diphosphate (R05633, EC 2.7.7.60). Catalysed by 2-C-methyl-D-erythritol 4-phosphate cytidylyltransferase: AURANDRAFT_23670.
4. 4-(Cytidine 5'-diphospho)-2-C-methyl-D-erythritol => 2-Phospho-4-(cytidine 5'-diphospho)-2-C-methyl-D-erythritol. 4-(Cytidine 5'-diphospho)-2-C-methyl-D-erythritol + ATP <=> 2-Phospho-4-(cytidine 5'-diphospho)-2-C-methyl-D-erythritol + ADP (R05634, EC 2.7.1.148). Catalysed by 4-diphosphocytidyl-2-C-methyl-D-erythritol kinase: AURANDRAFT_65516.
5. 2-Phospho-4-(cytidine 5'-diphospho)-2-C-methyl-D-erythritol => 2-C-Methyl-D-erythritol 2,4-cyclodiphosphate. 2-Phospho-4-(cytidine 5'-diphospho)-2-C-methyl-D-erythritol <=> 2-C-Methyl-D-erythritol 2,4-cyclodiphosphate + CMP (R05637, EC 4.6.1.12). Catalysed by 2-C-methyl-D-erythritol 2,4-cyclodiphosphate synthase: AURANDRAFT_21780.
6. 2-C-Methyl-D-erythritol 2,4-cyclodiphosphate => 1-Hydroxy-2-methyl-2-butenyl 4-diphosphate. Reaction R08689 or R10859. No gene is listed for this step.
7. 1-Hydroxy-2-methyl-2-butenyl 4-diphosphate => Isopentenyl diphosphate. 1-Hydroxy-2-methyl-2-butenyl 4-diphosphate + 2 Reduced ferredoxin + 2 H+ <=> Isopentenyl diphosphate + 2 Oxidized ferredoxin + H2O (R05884, EC 1.17.7.4). Catalysed by 4-hydroxy-3-methylbut-2-en-1-yl diphosphate reductase: AURANDRAFT_26431.
8. Isopentenyl diphosphate <=> Dimethylallyl diphosphate (R01123, EC 5.3.3.2). Catalysed by isopentenyl-diphosphate Delta-isomerase: AURANDRAFT_27565.

Reaction sequence 3 (genes listed for only part of it)
1. Acetyl-CoA <=> Acetoacetyl-CoA. Reaction R00238. No gene is listed for this step.
2. Acetoacetyl-CoA + Acetyl-CoA => (S)-3-Hydroxy-3-methylglutaryl-CoA. (S)-3-Hydroxy-3-methylglutaryl-CoA + CoA <=> Acetyl-CoA + H2O + Acetoacetyl-CoA (R01978, EC 2.3.3.10). Catalysed by hydroxymethylglutaryl-CoA synthase: AURANDRAFT_19038, AURANDRAFT_27315, AURANDRAFT_35279.
3. (S)-3-Hydroxy-3-methylglutaryl-CoA => (R)-Mevalonate. Reaction R02082. No gene is listed for this step.
4. (R)-Mevalonate => (R)-5-Phosphomevalonate. ATP + (R)-Mevalonate <=> ADP + (R)-5-Phosphomevalonate (R02245, EC 2.7.1.36). Catalysed by mevalonate kinase: AURANDRAFT_12350.
5. (R)-5-Phosphomevalonate => (R)-5-Diphosphomevalonate. ATP + (R)-5-Phosphomevalonate <=> ADP + (R)-5-Diphosphomevalonate (R03245, EC 2.7.4.2). Catalysed by phosphomevalonate kinase: AURANDRAFT_7023.
6. (R)-5-Diphosphomevalonate => Isopentenyl diphosphate. ATP + (R)-5-Diphosphomevalonate <=> ADP + Orthophosphate + Isopentenyl diphosphate + CO2 (R01121, EC 4.1.1.33). Catalysed by diphosphomevalonate decarboxylase: AURANDRAFT_30852.
7. Isopentenyl diphosphate <=> Dimethylallyl diphosphate. Reaction R01123 (AURANDRAFT_27565), as in step 8 of reaction sequence 2.

Further reactions
* 1-Hydroxy-2-methyl-2-butenyl 4-diphosphate => Dimethylallyl diphosphate. Dimethylallyl diphosphate + 2 Oxidized ferredoxin + H2O <=> 1-Hydroxy-2-methyl-2-butenyl 4-diphosphate + 2 Reduced ferredoxin + 2 H+ (R08210, EC 1.17.7.4). Catalysed by 4-hydroxy-3-methylbut-2-en-1-yl diphosphate reductase: AURANDRAFT_26431.
* trans,trans-Farnesyl diphosphate => S-Farnesyl protein. trans,trans-Farnesyl diphosphate + Protein-cysteine <=> S-Farnesyl protein + Diphosphate (R09844, EC 2.5.1.58). Catalysed by protein farnesyltransferase subunit beta: AURANDRAFT_24404; protein farnesyltransferase/geranylgeranyltransferase type-1 subunit alpha: AURANDRAFT_4335.
* S-Farnesyl protein => Protein C-terminal S-farnesyl-L-cysteine. S-Farnesyl protein + H2O <=> Protein C-terminal S-farnesyl-L-cysteine + Peptide (R09845, EC 3.4.24.84). Catalysed by STE24 endopeptidase: AURANDRAFT_34438; intramembrane prenyl-peptidase: AURANDRAFT_19189.
* Protein C-terminal S-farnesyl-L-cysteine => Protein C-terminal S-farnesyl-L-cysteine methyl ester. S-Adenosyl-L-methionine + Protein C-terminal S-farnesyl-L-cysteine <=> S-Adenosyl-L-homocysteine + Protein C-terminal S-farnesyl-L-cysteine methyl ester (R04496, EC 2.1.1.100). Catalysed by protein-S-isoprenylcysteine O-methyltransferase: AURANDRAFT_4868.
* Geranylgeranyl diphosphate => Phytyl diphosphate. Geranylgeranyl diphosphate + 3 H+ + 3 NADPH <=> Phytyl diphosphate + 3 NADP+ (R02063, EC 1.3.1.83). Catalysed by geranylgeranyl diphosphate/geranylgeranyl-bacteriochlorophyllide a reductase: AURANDRAFT_31415.

This pathway is Terpenoid backbone biosynthesis - Aureococcus anophagefferens.
KEGG pathway aaf00900
Class: Metabolism > Metabolism of terpenoids and polyketides

Modules complete in this genome
* C10-C20 isoprenoid biosynthesis, bacteria (M00364)
* C10-C20 isoprenoid biosynthesis, non-plant eukaryotes (M00367)
